RNA polymerase - Colletes gigas
KEGG pathway cgig03020
Organism: Colletes gigas (Eukaryotes > Animals > Insects > Hymenoptera)
Genes are placed on KEGG's reference pathway by orthology. The organism may not use every step.
Class: Genetic Information Processing > Transcription

Genes:
  RpI1 (122397324): DNA-directed RNA polymerase I subunit RPA1 [K02999; EC 2.7.7.6]
  RpI12 (122396137): DNA-directed RNA polymerase I subunit RPA12 [K03000]
  RpI135 (122401647): DNA-directed RNA polymerase I subunit RPA2 [K03002; EC 2.7.7.6]
  Polr1F (122403730): DNA-directed RNA polymerase I subunit RPA43 [K03004]
  122395659: DNA-directed RNA polymerase I subunit RPA49 [K03005]
  RpII215 (122395594): DNA-directed RNA polymerase II subunit RPB1 [K03006; EC 2.7.7.6]
  Rpb10 (122395430): DNA-directed RNA polymerases I, II, and III subunit RPABC5 [K03007]
  Rpb11 (122398269): DNA-directed RNA polymerase II subunit RPB11 [K03008]
  Rpb12 (122403339): DNA-directed RNA polymerases I, II, and III subunit RPABC4 [K03009]
  RpII140 (122402508): DNA-directed RNA polymerase II subunit RPB2 [K03010; EC 2.7.7.6]
  RpII33 (122400925): DNA-directed RNA polymerase II subunit RPB3 [K03011]
  Rpb5 (122402111): DNA-directed RNA polymerases I, II, and III subunit RPABC1 [K03013]
  RpII18 (122403119): DNA-directed RNA polymerases I, II, and III subunit RPABC2 [K03014]
  Rpb7 (122398474): DNA-directed RNA polymerase II subunit RPB7 [K03015]
  Rpb8 (122399003): DNA-directed RNA polymerases I, II, and III subunit RPABC3 [K03016]
  RpII15 (122395579): DNA-directed RNA polymerase II subunit RPB9 [K03017]
  Polr3A (122402190): DNA-directed RNA polymerase III subunit RPC1 [K03018; EC 2.7.7.6]
  Polr3K (122396516): DNA-directed RNA polymerase III subunit RPC11 [K03019]
  l(2)37Cg (122402342): DNA-directed RNA polymerases I and III subunit RPAC2 [K03020]
  RpIII128 (122398476): DNA-directed RNA polymerase III subunit RPC2 isoform X1 [K03021; EC 2.7.7.6]
  Polr3H (122395331): DNA-directed RNA polymerase III subunit RPC8 [K03022]
  Polr3C (122399421): DNA-directed RNA polymerase III subunit RPC3 [K03023]
  Polr3G (122399723): DNA-directed RNA polymerase III subunit RPC7 [K03024]
  Polr3F (122398746): DNA-directed RNA polymerase III subunit RPC6 [K03025]
  RpIIIC53 (122400136): DNA-directed RNA polymerase III subunit RPC4 [K03026]
  Polr1C (122395943): DNA-directed RNA polymerases I and III subunit RPAC1 [K03027]
  Polr3E (122405264): DNA-directed RNA polymerase III subunit RPC5 [K14721]
  Polr2M (122403742): DNA-directed RNA polymerase II subunit GRINL1A [K21987]
  crcp (122398543): DNA-directed RNA polymerase III subunit RPC9 [K25304]
